# Nucleotide metabolism > pyrimidines > de novo biosynthesis

Organism: Hordeum vulgare
Source: MapMan bin assignment (PLAZA 5.0)

Nucleotide metabolism > pyrimidines > de novo biosynthesis > carbamoyl phosphate synthetase heterodimer (2):
- Horvu_MOREX_5H01G267700
- Horvu_MOREX_3H01G295500

Nucleotide metabolism > pyrimidines > de novo biosynthesis > aspartate transcarbamoylase (1):
Horvu_MOREX_2H01G386800

Nucleotide metabolism > pyrimidines > de novo biosynthesis > dihydroorotase (1):
- Horvu_MOREX_3H01G427300

Nucleotide metabolism > pyrimidines > de novo biosynthesis > dihydroorotate dehydrogenase (1):
Horvu_MOREX_2H01G746600

Nucleotide metabolism > pyrimidines > de novo biosynthesis > UMP synthase (2):
Horvu_MOREX_3H01G659800, Horvu_MOREX_3H01G660600

Nucleotide metabolism > pyrimidines > de novo biosynthesis > CTP synthetase (5):
- Horvu_MOREX_5H01G145200
- Horvu_MOREX_1H01G604100
- Horvu_MOREX_1H01G584900
- Horvu_MOREX_3H01G320300
- Horvu_MOREX_3H01G347000

Identifier: 6.2.1
Parent bin: Nucleotide metabolism > pyrimidines
Child terms with annotated genes: Nucleotide metabolism > pyrimidines > de novo biosynthesis > carbamoyl phosphate synthetase heterodimer (2); Nucleotide metabolism > pyrimidines > de novo biosynthesis > aspartate transcarbamoylase (1); Nucleotide metabolism > pyrimidines > de novo biosynthesis > dihydroorotase (1); Nucleotide metabolism > pyrimidines > de novo biosynthesis > dihydroorotate dehydrogenase (1); Nucleotide metabolism > pyrimidines > de novo biosynthesis > UMP synthase (2); Nucleotide metabolism > pyrimidines > de novo biosynthesis > CTP synthetase (5)
